Notch signaling pathway - Scyliorhinus torazame (cloudy catshark)
KEGG pathway stoz04330
Organism: Scyliorhinus torazame (cloudy catshark) (Eukaryotes > Animals > other Vertebrates > Cartilaginous fishes)
Derived from the reference map by orthology, which does not show that the pathway is active here.
Only part of this genome's gene assignments is listed here.
Class: Environmental Information Processing > Signal transduction

Interactions and regulation (reference wiring, genes placed by orthology)
* kat2a/kat2b activates rbpjb.
* rbpjb binds snw1.
* 140392741 [SPEN] inhibits rbpjb.
* The complex of hdac1/140410797 [HDAC1_2] + ctbp1/140426789 [CTBP] inhibits rbpjb.
* hdac1/140410797 [HDAC1_2] inhibits rbpjb.
* hdac1/140410797 [HDAC1_2] inhibits rbpjb.

Genes
* dvl3b (140389539): segment polarity protein dishevelled [K02353]
* ctbp1 (140409233): C-terminal binding protein [K04496; EC 1.1.1.428]
* 140426789: C-terminal binding protein [K04496; EC 1.1.1.428]
* dldh (140422295): delta [K06051]
* jag1b (140421633): jagged-1 [K06052]
* rbpjb (140408806): recombining binding protein suppressor of hairless [K06053]
* 140403908: deltex [K06058; EC 2.3.2.27]
* kat2a (140398549): histone acetyltransferase [K06062; EC 2.3.1.48]
* kat2b (140424987): histone acetyltransferase [K06062; EC 2.3.1.48]
* snw1 (140405151): SNW domain-containing protein 1 [K06063]
* 140410797: histone deacetylase 1/2 [K06067; EC 3.5.1.98]
* hdac1 (140411156): histone deacetylase 1/2 [K06067; EC 3.5.1.98]
* 140404426: gamma-secretase subunit APH-1 [K06172]
* 140392741: Msx2-interacting protein [K25100]
